A KEGG organism pathway
Organism: Streptomyces nigra (Prokaryotes > Bacteria > Actinomycetota > Streptomyces)
Projected from a reference pathway through KEGG orthologs, so not all of it need apply to this organism.
Only part of this genome's gene assignments is listed here.

## Genes
- DC008_25845: polyribonucleotide nucleotidyltransferase [K00962; EC 2.7.7.8]
- DC008_05600: crossover junction endodeoxyribonuclease RuvC [K01159; EC 3.1.21.10]
- DC008_17395: replicative DNA helicase [K02314; EC 5.6.2.3]
- DC008_10520: DNA primase [K02316; EC 2.7.7.101]
- DC008_08320: DNA polymerase I [K02335; EC 2.7.7.7]
- DC008_08680: DNA polymerase III subunit alpha [K02337; EC 2.7.7.7]
- DC008_17570: DNA polymerase III subunit beta [K02338; EC 2.7.7.7]
- holA (DC008_11025): DNA polymerase III subunit delta [K02340; EC 2.7.7.7]
- DC008_19205: DNA polymerase III subunit delta' [K02341; EC 2.7.7.7]
- DC008_05675: DNA polymerase III subunit epsilon [K02342; EC 2.7.7.7]
- DC008_07350: DEDDh family exonuclease [K02342; EC 2.7.7.7]
- DC008_27395: DNA polymerase III subunit epsilon [K02342; EC 2.7.7.7]
- DC008_28935: DNA polymerase III [K02342; EC 2.7.7.7]
- DC008_16555: DNA polymerase III subunit gamma and tau [K02343; EC 2.7.7.7]
- DC008_11765: single-stranded DNA-binding protein [K03111]
- DC008_17415: single-stranded DNA-binding protein [K03111]
- DC008_05590: Holliday junction branch migration DNA helicase RuvB [K03551; EC 5.6.2.4]
- recA (DC008_26045): recombination protein RecA [K03553]
- DC008_12075: ATP-dependent RecD-like DNA helicase [K03581; EC 3.1.11.5]
- recN (DC008_07080): DNA repair protein RecN (Recombination protein N) [K03631]
- recQ (DC008_20270): DNA helicase RecQ [K03654; EC 5.6.2.4]
- DC008_26250: recombinase RecQ [K03654; EC 5.6.2.4]
- DC008_25040: ATP-dependent DNA helicase RecG [K03655; EC 5.6.2.4]
- pcrA (DC008_21320): DNA helicase PcrA [K03657; EC 5.6.2.4]
- DC008_22995: ATP-dependent DNA helicase [K03657; EC 5.6.2.4]
- DC008_23015: ATP-dependent DNA helicase [K03657; EC 5.6.2.4]
- DC008_05385: primosome assembly protein PriA [K04066; EC 5.6.2.4]

The pathway described above: Homologous recombination - Streptomyces nigra
KEGG pathway snz03440
Class: Genetic Information Processing > Replication and repair
